Organism: Homo sapiens
Evidence: text mining, prediction, high-throughput screens or automatic expansion of pathway diagrams; not curated as such by hand

Text-mined or predicted regulation:
ESR1 (Estrogen receptor) induces transcription of [this gene product] [ExTRI, PAZAR, DoRothEA confidence D; PMID 22488924]
ESR2 (Estrogen receptor beta) induces transcription of [this gene product] [ExTRI; PMID 22488924]
HSF1 (Heat shock factor protein 1) induces transcription of [this gene product] [ExTRI; PMID 21098017]
LRRFIP1 (Leucine-rich repeat flightless-interacting protein 1) induces transcription of [this gene product] [ExTRI; PMID 16520390]
NR3C1 (Glucocorticoid receptor) induces transcription of [this gene product] [GEREDB; PMID 16079146]
TFAP2A (Transcription factor AP-2-alpha) induces transcription of [this gene product] [ExTRI; PMID 16520390]
Transcription factors without a cited paper, each regulates transcription of [this gene product]: CEBPA, CTCF, E2F1, EGR1, ETS1, FOS, FOXA1, GATA2, GATA3, HNF4A, MITF, PRDM14, TAL1, TFAP2C [PAZAR, DoRothEA confidence D]; CEBPG, PAX8, TERF1 [ReMap, DoRothEA confidence D]; SPI1, USF1 [ENCODE-distal]; STAT1 [PAZAR, ReMap, DoRothEA confidence B]

Target: SLC1A2
Identifier: P43004
Protein name: Excitatory amino acid transporter 2